Organism: Malus domestica
Source: MapMan bin assignment (PLAZA 5.0)

Subgroup 1 (12):
MD00G1132600, MD01G1081000, MD01G1219100, MD03G1036500, MD06G1046100, MD06G1109200, MD07G1288800, MD08G1043100, MD09G1194500, MD09G1194600, MD11G1037200, MD14G1130200

Protein (30):
MD11G1056100, MD13G1203400, MD07G1157500, MD12G1185400, MD03G1059600, MD01G1087300, MD03G1054700, MD04G1171600, MD11G1061700, MD16G1204900, MD17G1222800, MD13G1265500, MD02G1030100, MD05G1298900, MD10G1278300, MD08G1206900, MD10G1258700, MD05G1280400, MD12G1185000, MD15G1171600, MD01G1163600, MD10G1278400, MD15G1390800, MD05G1298800, MD13G1139700,
MD16G1136100, MD15G1039300, MD15G1153500, MD03G1163600, MD04G1172200

MapMan bin: Multi-process regulation > calcium-dependent signalling > CBL-CIPK calcium sensor and kinase complex
Identifier: 27.7.6
Parent bin: Multi-process regulation > calcium-dependent signalling
Child terms with annotated genes: Multi-process regulation > calcium-dependent signalling > CBL-CIPK calcium sensor and kinase complex > calcium sensor (CBL) (12); Multi-process regulation > calcium-dependent signalling > CBL-CIPK calcium sensor and kinase complex > CBL-dependent protein kinase (CIPK) (30)
